A KEGG organism pathway
Organism: Brevibacillus aydinogluensis (Prokaryotes > Bacteria > Bacilli > Brevibacillus)
Genes are placed on KEGG's reference pathway by orthology. The organism may not use every step.
Only part of this genome's gene assignments is listed here.

Genes
  ligA (BSPP4475_17845): NAD-dependent DNA ligase LigA [K01972; EC 6.5.1.2]
  polA (BSPP4475_15055): DNA polymerase I [K02335; EC 2.7.7.7]
  BSPP4475_05855: DNA helicase [K03657; EC 5.6.2.4]
  BSPP4475_09510: RNA helicase [K03657; EC 5.6.2.4]
  BSPP4475_14965: Helicase [K03657; EC 5.6.2.4]
  pcrA (BSPP4475_17850): DNA helicase PcrA [K03657; EC 5.6.2.4]
  uvrA (BSPP4475_02320): excinuclease ABC subunit A [K03701]
  uvrB (BSPP4475_02315): excinuclease ABC subunit B [K03702]
  uvrC (BSPP4475_14560): excinuclease ABC subunit C [K03703]
  mfd (BSPP4475_20205): transcription-repair coupling factor [K03723; EC 5.6.2.4]
  BSPP4475_05745: DNA helicase [K10843; EC 5.6.2.4]

The pathway described above: Nucleotide excision repair - Brevibacillus aydinogluensis
KEGG pathway bayd03420
Class: Genetic Information Processing > Replication and repair
